Propanoate degradation in Arcanobacterium phocae

Class: Organic acid metabolism. Proteins placed by automatic annotation (unreviewed entries).

Member: aconitate hydratase (EC 4.2.1.3). Genes: SAMN04489737_1462 (A0A1H2LLJ1)
  citrate = D-threo-isocitrate [RHEA:10336]
